Galactose metabolism in Flavobacterium degerlachei

Class: Carbohydrate metabolism. Proteins placed by automatic annotation (unreviewed entries).

Member: UDP-glucose 4-epimerase (EC 5.1.3.2). Genes: SAMN05444338_109119 (A0A1H3B0K4)
  UDP-alpha-D-glucose = UDP-alpha-D-galactose [RHEA:22168]
